Reactive oxygen species (ROS) homeostasis

Organism: Amborella trichopoda
Source: Plant Reactome R-ATR-9607141

Inferred computationally, by protein orthology, from the curated rice pathway; names of forms and residue numbers follow that pathway's proteins.

Parent pathway: Detoxification; Root angle formation: elongation and curvature response
Child pathways:
- Generation of superoxide radicals
- Removal of superoxide radicals

Members (sub-pathways included) (8): APX3, CSD1, CSD2, FSD2, FSD3, LOC18423687, LOC18432270, LOC18433706
Oryza sativa Japonica Group genes: RBOHE, RBOHF